Organism: Costertonia aggregata. Proteins placed by automatic annotation (unreviewed entries).

Sub-pathway: 7,8-diaminononanoate from 8-amino-7-oxononanoate (SAM route)
Step 1 of 1: adenosylmethionine--8-amino-7-oxononanoate transaminase (EC 2.6.1.62). Genes: bioA (HYG79_09655, A0A7H9AQ52)
  (8S)-8-amino-7-oxononanoate + S-adenosyl-L-methionine = S-adenosyl-4-methylsulfanyl-2-oxobutanoate + (7R,8S)-7,8-diammoniononanoate [RHEA:16861]

Sub-pathway: biotin from 7,8-diaminononanoate
Step 1 of 2: dethiobiotin synthase (EC 6.3.3.3). Genes: bioD (HYG79_09645, A0A7H9AQ92)
  (7R,8S)-7,8-diammoniononanoate + CO2 + ATP = (4R,5S)-dethiobiotin + ADP + phosphate + 3 H(+) [RHEA:15805]
Step 2 of 2: biotin synthase (EC 2.8.1.6). Genes: bioB (HYG79_09690, A0A7H9AQC7)
  (4R,5S)-dethiobiotin + (sulfur carrier)-SH + 2 reduced [2Fe-2S]-[ferredoxin] + 2 S-adenosyl-L-methionine = (sulfur carrier)-H + biotin + 2 5'-deoxyadenosine + 2 L-methionine + 2 oxidized [2Fe-2S]-[ferredoxin] [RHEA:22060]

Pathway: biotin biosynthesis (cofactor biosynthesis) in Costertonia aggregata.
